Adenosylcobalamin biosynthesis in Roseiarcus fermentans

Class: Cofactor biosynthesis. Proteins placed by automatic annotation (unreviewed entries).

Sub-pathway: precorrin-2 from uroporphyrinogen III
Step 1 of 1: uroporphyrinogen-III C-methyltransferase (EC 2.1.1.107); precorrin-2 dehydrogenase (EC 1.3.1.76); sirohydrochlorin ferrochelatase (EC 4.99.1.4). Genes: cysG (DFR50_14164, A0A366ENU6)
  uroporphyrinogen III + 2 S-adenosyl-L-methionine = precorrin-2 + 2 S-adenosyl-L-homocysteine + H(+) [RHEA:32459]
  precorrin-2 + NAD(+) = sirohydrochlorin + NADH + 2 H(+) [RHEA:15613]
  siroheme + 2 H(+) = sirohydrochlorin + Fe(2+) [RHEA:24360]

Sub-pathway: cob(II)yrinate a,c-diamide from precorrin-2 (aerobic route)
Step 9 of 10: hydrogenobyrinic acid a,c-diamide synthase (glutamine-hydrolyzing) (EC 6.3.5.9). Genes: cobB (DFR50_15231, A0A366EJ54), cobB (DFR50_15238, A0A366EJC0)
  hydrogenobyrinate + 2 L-glutamine + 2 ATP + 2 H2O = hydrogenobyrinate a,c-diamide + 2 L-glutamate + 2 ADP + 2 phosphate + 2 H(+) [RHEA:12544]

Sub-pathway: adenosylcobalamin from cob(II)yrinate a,c-diamide
Step 2 of 7: corrinoid adenosyltransferase (EC 2.5.1.17). Genes: DFR50_15218 (A0A366EL35), DFR50_120127 (A0A366F709), DFR50_112121 (A0A366FGR6)
  2 cob(II)alamin + reduced [electron-transfer flavoprotein] + 2 ATP = 2 adenosylcob(III)alamin + 2 triphosphate + oxidized [electron-transfer flavoprotein] + 3 H(+) [RHEA:28671]
  2 cob(II)yrinate a,c diamide + reduced [electron-transfer flavoprotein] + 2 ATP = 2 adenosylcob(III)yrinate a,c-diamide + 2 triphosphate + oxidized [electron-transfer flavoprotein] + 3 H(+) [RHEA:11528]
Step 5 of 7: adenosylcobinamide-phosphate guanylyltransferase (EC 2.7.7.62); adenosylcobinamide kinase (EC 2.7.1.156). Genes: DFR50_10831 (A0A366FP31)
  adenosylcob(III)inamide phosphate + GTP + H(+) = adenosylcob(III)inamide-GDP + diphosphate [RHEA:22712]
  adenosylcob(III)inamide + GTP = adenosylcob(III)inamide phosphate + GDP + H(+) [RHEA:15765]
  adenosylcob(III)inamide + ATP = adenosylcob(III)inamide phosphate + ADP + H(+) [RHEA:15769]
Step 7 of 7: adenosylcobinamide-GDP ribazoletransferase (EC 2.7.8.26). Genes: cobS (DFR50_111132, A0A366FIR0)
  alpha-ribazole 5'-phosphate + adenosylcob(III)inamide-GDP = adenosylcob(III)alamin 5'-phosphate + GMP + H(+) [RHEA:23560]
  alpha-ribazole + adenosylcob(III)inamide-GDP = adenosylcob(III)alamin + GMP + H(+) [RHEA:16049]

Not placed at a step:
Member: threonine-phosphate decarboxylase (EC 4.1.1.81). Genes: DFR50_1484 (A0A366EKF0)
  O-phospho-L-threonine + H(+) = (R)-1-aminopropan-2-yl phosphate + CO2 [RHEA:11492]
Other members. Genes: DFR50_15226 (A0A366EJ38), cobQ (DFR50_15216, A0A366EJ98), DFR50_15227 (A0A366EJA7), DFR50_15223 (A0A366EJC2), DFR50_15225 (A0A366EKF1), DFR50_15229 (A0A366EL45), cobQ (DFR50_15240, A0A366EL54), DFR50_15224 (A0A366ELW3), cobD (DFR50_13461, A0A366ETI0), DFR50_112145 (A0A366FGT3), cobQ (DFR50_112144, A0A366FHG9)
